Organism: Zea mays

Ligands in cell-cell communication lists:
- B6U4D1: listed by PlantPhoneDB; from orthologs

Receptor: A0A1D6NLS2